L-tryptophan biosynthesis in Corallococcus interemptor

Class: Amino-acid biosynthesis. Proteins placed by automatic annotation (unreviewed entries).

Sub-pathway: L-tryptophan from chorismate
Step 2 of 5: anthranilate phosphoribosyltransferase (EC 2.4.2.18). Genes: trpD (D7X96_31625, A0A3A8PYD1)
  N-(5-phospho-beta-D-ribosyl)anthranilate + diphosphate = 5-phospho-alpha-D-ribose 1-diphosphate + anthranilate [RHEA:11768]
Step 3 of 5: phosphoribosylanthranilate isomerase (EC 5.3.1.24). Genes: trpF (D7X96_31615, A0A3A8Q012)
  N-(5-phospho-beta-D-ribosyl)anthranilate = 1-(2-carboxyphenylamino)-1-deoxy-D-ribulose 5-phosphate [RHEA:21540]
Step 4 of 5: indole-3-glycerol-phosphate synthase (EC 4.1.1.48). Genes: D7X96_31620 (A0A3A8Q5M4)
  1-(2-carboxyphenylamino)-1-deoxy-D-ribulose 5-phosphate + H(+) = (1S,2R)-1-C-(indol-3-yl)glycerol 3-phosphate + CO2 + H2O [RHEA:23476]
Step 5 of 5: tryptophan synthase (EC 4.2.1.20). Genes: trpB (D7X96_31610, A0A3A8PY95), trpA (D7X96_31605, A0A3A8PY97)
  (1S,2R)-1-C-(indol-3-yl)glycerol 3-phosphate + L-serine = D-glyceraldehyde 3-phosphate + L-tryptophan + H2O [RHEA:10532]
